Organism: Salvia bowleyana
Source: MapMan bin assignment (PLAZA 5.0)

Genes assigned to this bin (2):
- SalBow4G2763
- SalBow7G3359

MapMan bin: Protein homeostasis > ubiquitin-proteasome system > ubiquitin-fold protein conjugation > Cullin-based ubiquitylation complexes > SKP1-CUL1-FBX (SCF) E3 ubiquitin ligase complexes > F-BOX substrate adaptor activities > substrate adaptor (RAE-like)
Identifier: 19.2.2.8.1.4.4
Parent bin: Protein homeostasis > ubiquitin-proteasome system > ubiquitin-fold protein conjugation > Cullin-based ubiquitylation complexes > SKP1-CUL1-FBX (SCF) E3 ubiquitin ligase complexes > F-BOX substrate adaptor activities
